Organism: Chlorocebus sabaeus
Source: Rat Genome Database Pathway Ontology annotations
Evidence codes: ISO sequence orthology

Genes annotated directly: ISO from SMPDB (14):
- ABAT (4-aminobutyrate aminotransferase)
- ADSL (adenylosuccinate lyase)
- ADSS1 (adenylosuccinate synthase 1)
- ASL (argininosuccinate lyase)
- ASNS (asparagine synthetase (glutamine-hydrolyzing))
- ASPA (aspartoacylase)
- ASRGL1 (asparaginase and isoaspartyl peptidase 1)
- ASS1 (argininosuccinate synthase 1)
- CAD (carbamoyl-phosphate synthetase 2, aspartate transcarbamylase, and dihydroorotase)
- DARS1 (aspartyl-tRNA synthetase 1)
- DDO (D-aspartate oxidase)
- GAD1 (glutamate decarboxylase 1)
- IL4I1 (interleukin 4 induced 1)
- NARS1 (asparaginyl-tRNA synthetase 1)

Pathway: Canavan disease pathway
A rare autosomal recessive condition characterized by degeneration of the nervous system due to white matter vacuolization and demeylination. It results from defects in ASPA, aspartoacylase gene involved in several amino acid metabolic pathways.
Identifier: PW:0001417
Synonyms: Canavan-Van Bogaert-Bertrand disease pathway
Parent terms: is a neurodegenerative pathway; is a inborn error of brain metabolic pathway
